# Cell wall organisation > cellulose > cellulose synthase complex (CSC) > microtubule-dependent CSC insertion > microtubule-interacting protein (CC)

Organism: Populus trichocarpa
Source: MapMan bin assignment (PLAZA 5.0)

Genes assigned to this bin (3):
- LOC18104872 (uncharacterized LOC18104872)
- LOC7462873 (uncharacterized LOC7462873)
- LOC7483108 (uncharacterized LOC7483108)

Identifier: 21.1.1.4.1
Parent bin: Cell wall organisation > cellulose > cellulose synthase complex (CSC) > microtubule-dependent CSC insertion
